# Homocystinuria-Megaloblastic Anemia Due to Defect in Cobalamin Metabolism, cblG Complementation Type (SMP0120634, PW121890)

Organism: Mus musculus
Category: Metabolite Pathway / Disease

## Summary
Homocystinuria-megaloblastic anemia due to defect in cobalamin metabolism, cblG complementation type, also known as methionine synthase deficiency or methylcobalamin deficiency, cblG type, is a rare inborn error of metabolism (IEM) and autosomal recessive disorder of the methionine metabolim pathway. It is caused by a mutation in the MTR gene which encodes the enzyme methionine synthase. This enzyme is responsible for forming L-methionine and tetrahydrofolic acid from homocysteine and 5-methyltetrahydrofolic acid. When the enzyme is mutated, this leads to lower amounts of L-methionine in the cell, as well as increased levels of homocysteine. Methionine synthase deficiency is characterized by an increase in homocysteine levels in the body and excreted in the urine, as well as decreased levels of methionine in the blood. Symptoms include megaloblastic anemia, and can also include developmental delays, seisures and kidney failure. Treatment with vitamin B12, as well as folates and betaine is effective. It is estimated that methionine synthase deficiency affects less than 1 in 1,000,000 individuals.

## Proteins
Amine oxidase [flavin-containing] B (Maob, Q8BW75); Methionine adenosyltransferase 2 subunit beta (Mat2b, Q99LB6); Methionine--tRNA ligase, cytoplasmic (Mars1, Q68FL6); S-adenosylmethionine synthase isoform type-2 (Mat2a, Q3THS6); S-adenosylhomocysteine hydrolase-like protein 1 (Ahcyl1, Q80SW1); Methionyl-tRNA formyltransferase, mitochondrial (Mtfmt, Q9D799); Methylenetetrahydrofolate reductase (Mthfr, F6Z4F8); Methionine synthase (Mtr, A6H5Y3); Serine hydroxymethyltransferase, cytosolic (Shmt1, P50431); S-methylmethionine--homocysteine S-methyltransferase BHMT2 (Bhmt2, Q91WS4); DNA (cytosine-5)-methyltransferase 1 (Dnmt1, P13864); Cystathionine gamma-lyase (Cth, Q8VCN5); Cystathionine beta-synthase (Cbs, Q91WT9); Methionine-R-sulfoxide reductase B1 (Msrb1, Q9JLC3); Methionine-R-sulfoxide reductase B3, mitochondrial (Msrb3, Q8BU85); Choline dehydrogenase, mitochondrial (Chdh, Q8BJ64); Spermidine synthase (Srm, Q64674); S-adenosylmethionine decarboxylase proenzyme 2 (Amd2, D3Z6H8)

## Metabolites
10-Formyltetrahydrofolate; 2-Ketobutyric acid; 2-Oxo-4-methylthiobutanoic acid; 5'-Methylthioadenosine; 5,10-Methylene-THF; 5-Methyltetrahydrofolic acid; 5-Methylthioribose 1-phosphate; Acceptor; Adenosine; Adenosine monophosphate; Adenosine triphosphate; Ammonia; Carbon dioxide; Choline; Dimethylglycine; Glycine; Homocysteine; Hydrogen peroxide; L-Cystathionine; L-Cysteine; L-Homoserine; L-Methionine; L-Serine; Methionine sulfoxide; NAD; NADH; Oxygen; Phosphate; Putrescine; Pyrophosphate; Reduced acceptor; S-Adenosylhomocysteine; S-Adenosylmethioninamine; S-Adenosylmethionine; Sarcosine; Spermidine; Tetrahydrofolic acid; Water; oxidized thioredoxin; reduced thioredoxin; Betaine

## Reactions and transport
1. L-Homoserine + L-Serine => L-Cystathionine + Water; catalysed by Cystathionine beta-synthase (Cbs); EC 4.2.1.22; in Cytosol
2. L-Cystathionine + Water => L-Cysteine + 2-Ketobutyric acid; catalysed by Cystathionine gamma-lyase (Cth); EC 4.4.1.1; in Cytosol
3. L-Cystathionine => Homocysteine; catalysed by Betaine--homocysteine S-methyltransferase 1 (Bhmt2); EC 2.1.1.5; in Cytosol
4. L-Serine + Homocysteine => Water + L-Cystathionine; catalysed by Cystathionine beta-synthase (Cbs); EC 4.2.1.22; in Cytosol
5. S-Adenosylmethionine => Carbon dioxide + S-Adenosylmethioninamine; catalysed by S-adenosylmethionine decarboxylase proenzyme (Amd2); EC 4.1.1.50; in Cytosol
6. S-Adenosylmethioninamine + Putrescine => 5'-Methylthioadenosine + Spermidine; catalysed by Spermidine synthase (Srm); EC 2.5.1.16; in Cytosol
7. Phosphate + 5'-Methylthioadenosine => 5-Methylthioribose 1-phosphate + L-Methionine; catalysed by S-methyl-5'-thioadenosine phosphorylase; EC 2.4.2.28; in Cytosol
8. L-Methionine + oxidized thioredoxin => Methionine sulfoxide + reduced thioredoxin; catalysed by Methionine-R-sulfoxide reductase B1 (Msrb1); EC 1.8.4.-; in Mitochondrion
9. tRNA(Met) + Adenosine triphosphate + L-Methionine => Adenosine monophosphate + Pyrophosphate + L-Methionyl-tRNA(Met); catalysed by Methionine--tRNA ligase, cytoplasmic (Mars1); EC 6.1.1.10; in Cytosol
10. L-Methionyl-tRNA(Met) + 10-Formyltetrahydrofolate => Tetrahydrofolic acid + N-formylmethionyl-tRNA(fMet); catalysed by Methionyl-tRNA formyltransferase, mitochondrial (Mtfmt); EC 2.1.2.9; in Cytosol
11. Tetrahydrofolic acid + L-Serine => Glycine + 5,10-Methylene-THF + Water; catalysed by Serine hydroxymethyltransferase, cytosolic (Shmt1); EC 2.1.2.1; in Cytosol
12. S-Adenosylmethionine + Glycine => S-Adenosylhomocysteine + Sarcosine; catalysed by DNA (cytosine-5)-methyltransferase 1 (Dnmt1); EC 2.1.1.37; in Nucleus
13. NADH + 5,10-Methylene-THF => NAD + 5-Methyltetrahydrofolic acid; catalysed by Methylenetetrahydrofolate reductase (Mthfr); EC 1.5.1.20; in Cytosol
14. 5-Methyltetrahydrofolic acid + Homocysteine => Tetrahydrofolic acid + L-Methionine; catalysed by Methionine synthase (Mtr); EC 2.1.1.13; in Cytosol
15. Oxygen + L-Methionine + Water => 2-Oxo-4-methylthiobutanoic acid + Ammonia + Hydrogen peroxide; catalysed by Amine oxidase [flavin-containing] B (Maob); EC 1.4.3.2; in Cytosol
16. Adenosine triphosphate + L-Methionine + Water => Phosphate + Pyrophosphate + S-Adenosylmethionine; catalysed by S-adenosylmethionine synthase (Mat2a, Mat2b); EC 2.5.1.6; in Cytosol
17. L-Methionine + oxidized thioredoxin => Methionine sulfoxide + reduced thioredoxin; catalysed by Methionine-R-sulfoxide reductase B3, mitochondrial (Msrb3); EC 1.8.4.-; in Mitochondrion
18. Choline + Acceptor => Reduced acceptor + Betaine; catalysed by Choline dehydrogenase, mitochondrial (Chdh); EC 1.1.99.1; in Mitochondrion
19. Betaine + Homocysteine => Dimethylglycine + L-Methionine; catalysed by Betaine--homocysteine S-methyltransferase 1 (Bhmt2); EC 2.1.1.5; in Cytosol
20. S-Adenosylhomocysteine + Water => Adenosine + Homocysteine; catalysed by Adenosylhomocysteinase (Ahcyl1); EC 3.3.1.1; in Cytosol

## Linked pathways
Sulfate/Sulfite Metabolism (SMP0000041) via Homocysteine; Glycine and Serine Metabolism (SMP0000004) via L-Homoserine; Cysteine Metabolism (SMP0000013) via L-Cysteine

## References
PMID 2688421, PMID 11063567, PMID 19468303, PMID 15489334, PMID 9680386, PMID 16141072, PMID 21183079